# Cytoskeleton > actin and tubulin folding > Prefoldin co-chaperone complex

Organism: Ostreococcus lucimarinus
Source: MapMan bin assignment (Mercator4 X4, Ensembl Plants 39)

Cytoskeleton > actin and tubulin folding > Prefoldin co-chaperone complex > PFD1 component (1):
OSTLU_32704

Cytoskeleton > actin and tubulin folding > Prefoldin co-chaperone complex > PFD2 component (1):
OSTLU_8744

Cytoskeleton > actin and tubulin folding > Prefoldin co-chaperone complex > PFD3 component (1):
OSTLU_39093

Cytoskeleton > actin and tubulin folding > Prefoldin co-chaperone complex > PFD4 component (1):
OSTLU_27097

Cytoskeleton > actin and tubulin folding > Prefoldin co-chaperone complex > PFD5 component (1):
- OSTLU_15712 (hypothetical protein)

Cytoskeleton > actin and tubulin folding > Prefoldin co-chaperone complex > PFD6 component (1):
OSTLU_29026

Identifier: 20.3.2
Parent bin: Cytoskeleton > actin and tubulin folding
Child terms with annotated genes: Cytoskeleton > actin and tubulin folding > Prefoldin co-chaperone complex > PFD1 component (1); Cytoskeleton > actin and tubulin folding > Prefoldin co-chaperone complex > PFD2 component (1); Cytoskeleton > actin and tubulin folding > Prefoldin co-chaperone complex > PFD3 component (1); Cytoskeleton > actin and tubulin folding > Prefoldin co-chaperone complex > PFD4 component (1); Cytoskeleton > actin and tubulin folding > Prefoldin co-chaperone complex > PFD5 component (1); Cytoskeleton > actin and tubulin folding > Prefoldin co-chaperone complex > PFD6 component (1)
